Pathway: RNA polymerase - Brevibacillus gelatini
KEGG pathway bgel03020
Organism: Brevibacillus gelatini (Prokaryotes > Bacteria > Bacilli > Brevibacillus)
Genes are placed on KEGG's reference pathway by orthology. The organism may not use every step.
Only part of this genome's gene assignments is listed here.
Class: Genetic Information Processing > Transcription

[Genes]
rpoB (AAFJ72_01265): DNA-directed RNA polymerase subunit beta [K03043; EC 2.7.7.6]
rpoC (AAFJ72_01270): DNA-directed RNA polymerase subunit beta' [K03046; EC 2.7.7.6]
rpoE (AAFJ72_20055): DNA-directed RNA polymerase subunit delta [K03048]
rpoZ (AAFJ72_13570): DNA-directed RNA polymerase subunit omega [K03060; EC 2.7.7.6]
